Carbohydrate-active enzymes of one genome, by CAZy family (locus or protein name [GenBank protein]).
Glycoside Hydrolases (GH) in 43 proteins; GlycosylTransferases (GT) in 79 proteins; Polysaccharide Lyases (PL) in 2 proteins; Carbohydrate Esterases (CE) in 5 proteins; Carbohydrate-Binding Modules (CBM) in 14 proteins

GH1 (1): V8J79_15030 [WWT57737.1]
GH2 (1): V8J79_27450 [WWT60239.1]
GH3 (3): V8J79_12135 [WWT57180.1]; V8J79_27375 [WWT60226.1]; V8J79_04120 (NagZ) [WWT58994.1]
GH8 (1): V8J79_05455 (BcsZ) [WWT59243.1]
GH15 (1): V8J79_11595 [WWT57076.1]
GH18+CBM5+CBM5 (1): V8J79_07550 [WWT59611.1]
GH19 (1): V8J79_22925 [WWT62413.1]
GH20 (1): V8J79_14215 [WWT57580.1]
GH23 (4): V8J79_04485 [WWT59875.1]; V8J79_03125 [WWT58808.1]; V8J79_15510 [WWT57830.1]; V8J79_33060 [WWT61295.1]
GH23+CBM50+CBM50 (1): V8J79_04995 [WWT59156.1]
GH28 (1): V8J79_35815 [WWT63959.1]
GH31 (1): V8J79_27230 [WWT60197.1]
GH32 (1): V8J79_27780 [WWT60304.1]
GH37 (1): V8J79_31520 (TreA) [WWT61006.1]
GH42 (2): V8J79_19080 [WWT61708.1]; V8J79_35795 [WWT63955.1]
GH53 (1): V8J79_35805 [WWT63957.1]
GH68 (1): V8J79_27785 [WWT60305.1]
GH73 (1): V8J79_15420 (FlgJ) [WWT57812.1]
GH87 (1): V8J79_27420 [WWT60235.1]
GH92 (3): V8J79_34365 [WWT63692.1]; V8J79_20435 [WWT61952.1]; V8J79_20440 [WWT61953.1]
GH102 (1): V8J79_01005 [WWT58414.1]
GH103 (1): V8J79_03695 (MltB) [WWT58913.1]
GH104 (1): V8J79_10085 [WWT59912.1]
GH176 (1): V8J79_32050 [WWT61101.1]
GHnc (8): V8J79_31410 [WWT60984.1]; V8J79_05325 [WWT59217.1]; V8J79_24405 [WWT62692.1]; V8J79_11945 [WWT57143.1]; V8J79_33380 [WWT61355.1]; V8J79_17020 [WWT58118.1]; V8J79_16555 (fragment) [WWT58028.1]; V8J79_09000 (MltG) [WWT56598.1]
GT1 (3): V8J79_32810 [WWT61247.1]; V8J79_22755 [WWT62382.1]; V8J79_08370 [WWT59768.1]
GT2 (19): V8J79_26915 (PgaC) [WWT60139.1]; V8J79_37610 [WWT63250.1]; V8J79_13890 [WWT57517.1]; V8J79_35610 [WWT63918.1]; V8J79_02800 [WWT58749.1]; V8J79_05480 (BcsA) [WWT59248.1]; V8J79_38540 [WWT63423.1]; V8J79_11520 [WWT57061.1]; V8J79_11525 [WWT57062.1]; V8J79_23415 [WWT62509.1]; V8J79_32800 [WWT61245.1]; V8J79_38560 [WWT63427.1]; V8J79_02830 [WWT58754.1]; V8J79_02865 [WWT58761.1]; V8J79_26510 [WWT60066.1]; V8J79_18735 [WWT61640.1]; V8J79_08830 [WWT56565.1]; V8J79_05225 [WWT59199.1]; V8J79_27380 [WWT60227.1]
GT2+GT4 (1): V8J79_02235 [WWT59861.1]
GT4 (17): V8J79_02220 [WWT58641.1]; V8J79_02250 [WWT58645.1]; V8J79_08960 [WWT56590.1]; V8J79_02860 [WWT58760.1]; V8J79_04240 [WWT59014.1]; V8J79_17095 [WWT58133.1]; V8J79_19840 [WWT61843.1]; V8J79_38525 [WWT63420.1]; V8J79_23430 [WWT62512.1]; V8J79_02255 [WWT58646.1]; V8J79_27490 (fragment) [WWT60247.1]; V8J79_23435 [WWT62513.1]; V8J79_27435 [WWT62983.1]; V8J79_37865 [WWT63298.1]; V8J79_38545 [WWT63424.1]; V8J79_20600 [WWT61984.1]; V8J79_11335 [WWT57025.1]
GT4+GT4 (1): V8J79_24165 [WWT62647.1]
GT9 (6): V8J79_11535 [WWT57064.1]; V8J79_02905 (WaaC) [WWT59868.1]; V8J79_03315 (WaaC) [WWT58844.1]; V8J79_13290 (WaaF) [WWT57400.1]; V8J79_06025 (WaaC) (fragment) [WWT59886.1]; V8J79_11540 [WWT57065.1]
GT19 (1): V8J79_09620 (LpxB) [WWT56712.1]
GT20 (3): V8J79_04230 (OtsA) [WWT59012.1]; V8J79_11995 (OtsA) [WWT57153.1]; V8J79_28810 (OtsA) [WWT60500.1]
GT21 (2): V8J79_33160 (HpnI) [WWT61314.1]; V8J79_04290 (HpnI) [WWT59024.1]
GT26 (1): V8J79_38535 [WWT63422.1]
GT28 (2): V8J79_32850 [WWT61255.1]; V8J79_01135 (MurG) [WWT58434.1]
GT30 (1): V8J79_02915 (WaaA) [WWT58768.1]
GT41 (1): V8J79_17045 [WWT58123.1]
GT51 (8): V8J79_33595 [WWT61397.1]; V8J79_29695 (PbpC) [WWT60665.1]; V8J79_09340 [WWT56659.1]; V8J79_28235 [WWT60394.1]; V8J79_33015 (PbpC) [WWT61286.1]; V8J79_01400 (MtgA) [WWT58485.1]; V8J79_00300 [WWT58280.1]; V8J79_18175 [WWT61532.1]
GT83 (1): V8J79_08815 [WWT56562.1]
GT84+GH189+GH94 (1): V8J79_19600 [WWT63032.1]
GT104 (1): V8J79_04135 (EarP) [WWT58997.1]
GT107+GT107 (1): V8J79_02215 [WWT58640.1]
GT119 (2): V8J79_15925 (RodA) [WWT57913.1]; V8J79_01130 (FtsW) [WWT58433.1]
GT121 (1): V8J79_11530 [WWT57063.1]
GTnc (5): V8J79_02330 [WWT58659.1]; V8J79_23420 [WWT62510.1]; V8J79_02275 [WWT58649.1]; V8J79_02790 [WWT58747.1]; V8J79_02810 [WWT58751.1]
PL1 (1): V8J79_06225 [WWT59376.1]
PL5 (1): V8J79_34945 [WWT63799.1]
CE4 (1): V8J79_09435 (PuuE) [WWT56677.1]
CE4+GH153 (1): V8J79_26920 (PgaB) [WWT60140.1]
CE9 (1): V8J79_14235 (NagA) [WWT57583.1]
CE11 (2): V8J79_01170 (LpxC) [WWT58441.1]; V8J79_02295 [WWT58653.1]
CBM32 (1): V8J79_32770 [WWT61239.1]
CBM50 (10): V8J79_14925 [WWT57716.1]; V8J79_05735 [WWT59296.1]; V8J79_05165 [WWT59188.1]; V8J79_23845 [WWT62589.1]; V8J79_14905 [WWT57712.1]; V8J79_08935 (LysM) [WWT56585.1]; V8J79_29605 [WWT60647.1]; V8J79_08645 [WWT59822.1]; V8J79_14915 [WWT57714.1]; V8J79_29910 [WWT60706.1]
CBMnc (1): V8J79_08230 [WWT59740.1]

Together, these records describe Burkholderia pyrrocinia JBC226.